Pathway: Tropane, piperidine and pyridine alkaloid biosynthesis - Listeria swaminathanii UTK S2-0008
KEGG pathway liwa00960
Organism: Listeria swaminathanii UTK S2-0008
Genes are placed on KEGG's reference pathway by orthology. The organism may not use every step.
Only part of this genome's gene assignments is listed here.
Class: Metabolism > Biosynthesis of other secondary metabolites

[Reactions]
  L-Phenylalanine <=> Phenylpyruvate. L-Phenylalanine + 2-Oxoglutarate <=> Phenylpyruvate + L-Glutamate (R00694, EC 2.6.1.9). Catalysed by histidinol-phosphate aminotransferase: hisC (QJV29_009700).
